Organism: Capsicum annuum
Source: CannuumCyc enzyme list, placed on PMN pathways by enzyme name (computationally predicted pathway/genome database)

Reaction steps:
1. hν [cytosol] + 2 plastoquinone + 4 H+ [out] + 2 H2O [in] => 2 plastoquinol + 4 H+ [in] + dioxygen [in] (EC 1.10.3.9)
   enzyme: photosystem II, encoded by CA10g00150, CA10g02100, CA10g02240, CA10g02250, CA10g04400, CA10g04430, CA10g09770, CA11g01200, CA11g01680, CA11g09300, CA12g10290, CA12g10300, CA12g11660, CA12g13230, CA12g14700, CA12g18270, CA00g16480, CA00g16490, CA01g32350, CA04g17760, CA06g02560, CA01g08030, CA04g14320, CA01g14330, CA01g14340, CA01g14720, CA01g14730, CA01g14770, CA01g14780, CA01g15040, CA01g15050, CA01g15150, CA01g15170, CA01g16140, CA01g16940, CA00g58140, CA00g58150, CA01g20380, CA00g58160, CA01g20510, CA01g20520, CA01g20660, CA04g23570, CA01g21780, CA01g22980, CA01g23070, CA01g23080, CA01g25960, CA00g68160, CA00g68220, CA00g68350, CA00g68360, CA00g69770, CA00g70850, CA01g31620, CA02g01170, CA02g01280, CA00g77150, CA00g77160, CA00g81570, CA00g81580, CA00g81600, CA00g81690, CA00g81710, CA00g86830, CA00g86840, CA00g86850, CA09g16960, CA09g16970, CA09g16980, CA00g90220, CA00g94490, CA03g02210, CA03g12940, CA03g13140, CA03g14910, CA03g14920, CA03g15030, CA03g15120, CA04g06630, CA04g10570, CA05g08010, CA05g11420, CA05g11890, CA05g12570, CA06g09440, CA06g12950, CA06g12960, CA06g12970, CA06g14140, CA07g02970, CA07g05200, CA07g05380, CA07g05560, CA07g05570, CA07g06960, CA08g02580, CA09g03680, CA09g05770, CA09g09970
2. a plastoquinol + 2 oxidized plastocyanin [in] + 2 H+ [out] => a plastoquinone + 4 H+ [in] + 2 reduced plastocyanin [in] (EC 7.1.1.6)
   enzyme: plastoquinol-plastocyanin reductase, encoded by CA10g02880, CA10g07620, CA11g07280, CA03g27970, CA04g14450, CA01g25930, CA00g68140, CA01g30680, CA00g79910, CA00g98160, CA05g07900, CA09g08850, CA09g14620
3. hν [cytosol] + a reduced plastocyanin [in] + an oxidized ferredoxin [iron-sulfur] cluster [out] => an oxidized plastocyanin [in] + a reduced ferredoxin [iron-sulfur] cluster [out] (EC 1.97.1.12)
   enzyme: photosystem I, encoded by CA10g02000, CA10g05130, CA10g06170, CA10g06180, CA10g07640, CA11g07090, CA11g07140, CA11g07810, CA11g09240, CA11g10200, CA11g10660, CA11g11050, CA11g11060, CA11g11070, CA12g01040, CA12g11300, CA12g13300, CA12g14160, CA00g00580, CA00g00590, CA00g16450, CA00g16460, CA01g34780, CA06g26270, CA06g22830, CA01g03510, CA04g14340, CA04g14350, CA04g14360, CA01g14680, CA01g14690, CA01g14700, CA01g14710, CA01g14990, CA01g15000, CA01g15010, CA01g15020, CA00g57370, CA01g20530, CA01g23100, CA00g68320, CA00g68330, CA01g29040, CA02g00810, CA00g79850, CA00g79860, CA00g81530, CA00g81540, CA00g81550, CA00g81560, CA02g07630, CA02g07640, CA00g86080, CA00g94970, CA03g01920, CA03g01930, CA03g01940, CA03g02160, CA03g02170, CA03g09610, CA03g14930, CA03g14940, CA03g14950, CA03g14960, CA03g15050, CA04g06230, CA04g06540, CA04g06550, CA05g06050, CA06g05250, CA06g05260, CA07g00410, CA07g05500, CA07g05580, CA07g06900, CA07g06910, CA07g12310, CA08g04280, CA09g06680, CA09g07530, CA09g07540, CA09g07550, CA09g08870, CA09g14360
4. NADP+ [out] + H+ [out] + 2 reduced ferredoxin [iron-sulfur] cluster [out] <=> 2 oxidized ferredoxin [iron-sulfur] cluster [out] + NADPH [out] (EC 1.18.1.2)
   enzyme: ferredoxin-NADP+ reductase, encoded by CA02g21470, CA02g04750
5. glycerone phosphate + D-glyceraldehyde 3-phosphate <=> β-D-fructofuranose 1,6-bisphosphate (EC 4.1.2.13)
   enzyme: fructose-bisphosphate aldolase, encoded by CA10g07280, CA10g16360, CA01g19770, CA11g00180, CA00g70480, CA02g05860, CA07g20690, CA09g01230
   follows step 13
6. β-D-fructofuranose 1,6-bisphosphate + H2O => β-D-fructofuranose 6-phosphate + phosphate (EC 3.1.3.11; location: periplasm (sensu Gram-negative Bacteria), cytosol)
   enzyme: fructose-1,6-bisphosphatase, encoded by CA10g10920, CA10g10930, CA10g07790, CA12g11990, CA00g52220, CA01g31690, CA04g13490, CA08g11580
7. β-D-fructofuranose 6-phosphate + D-glyceraldehyde 3-phosphate <=> D-erythrose 4-phosphate + D-xylulose 5-phosphate (EC 2.2.1.1)
   enzyme: transketolase, encoded by CA10g10250, CA01g18160, CA05g11560, CA07g10290
8. D-xylulose 5-phosphate <=> D-ribulose 5-phosphate (EC 5.1.3.1)
   enzyme: ribulose-phosphate 3-epimerase, encoded by CA00g49400, CA03g29890
   follows step 16
9. D-ribulose 5-phosphate + ATP => H+ + D-ribulose-1,5-bisphosphate + ADP (EC 2.7.1.19)
   enzyme: phosphoribulokinase, encoded by CA01g08070
   follows step 17
10. D-ribulose-1,5-bisphosphate + CO2 + H2O => 2 3-phospho-D-glycerate + 2 H+ (EC 4.1.1.39)
   enzyme: ribulose bisphosphate carboxylase, encoded by CA11g11010, CA12g11600, CA12g13270, CA12g13280, CA04g14430, CA01g14610, CA01g20600, CA01g20610, CA01g25910, CA00g68130, CA00g68260, CA02g01340, CA00g79890, CA02g05510, CA00g86740, CA02g23440, CA03g15000, CA03g15010, CA04g06300, CA04g06560, CA04g06570, CA04g12510, CA05g16720, CA06g06980, CA07g05490, CA07g09930, CA09g05830, CA09g08820, CA09g10700
11. 3-phospho-D-glycerate + ATP <=> 3-phospho-D-glyceroyl phosphate + ADP (EC 2.7.2.3)
   enzyme: phosphoglycerate kinase, encoded by CA07g21150, CA07g21160, CA09g02110
12. 3-phospho-D-glyceroyl phosphate + NADPH + H+ => D-glyceraldehyde 3-phosphate + phosphate + NADP+ (EC 1.2.1.13)
   enzyme: glyceraldehyde-3-phosphate dehydrogenase, encoded by CA10g00750, CA11g07480, CA11g09720, CA12g18170, CA06g20200, CA02g02740, CA00g90540, CA03g24310, CA05g05760, CA08g11170
13. D-glyceraldehyde 3-phosphate <=> glycerone phosphate (EC 5.3.1.1)
   enzyme: triose-phosphate isomerase, encoded by CA08g18850, CA05g03280, CA06g04400
14. D-sedoheptulose 1,7-bisphosphate <=> glycerone phosphate + D-erythrose 4-phosphate (EC 4.1.2.13)
   no enzyme is linked to this step in the database
15. H2O + D-sedoheptulose 1,7-bisphosphate => D-sedoheptulose 7-phosphate + phosphate (EC 3.1.3.37)
   enzyme: sedoheptulose bisphosphatase, encoded by CA10g07790, CA00g47550
16. D-sedoheptulose 7-phosphate + D-glyceraldehyde 3-phosphate <=> D-ribose 5-phosphate + D-xylulose 5-phosphate (EC 2.2.1.1)
   enzyme: transketolase, encoded by CA10g10250, CA01g18160, CA05g11560, CA07g10290
17. D-ribose 5-phosphate <=> D-ribulose 5-phosphate (EC 5.3.1.6)
   enzyme: ribose-5-phosphate isomerase, encoded by CA02g00650, CA00g79960, CA03g22590, CA05g08750, CA08g10430, CA08g10720, CA09g06630, CA09g08560, CA09g08570, CA09g09220

Genes (278): CA10g00150, CA10g02100, CA10g02240, CA10g02250, CA10g04400, CA10g04430, CA10g09770, CA11g01200, CA11g01680, CA11g09300, CA12g10290, CA12g10300, CA12g11660, CA12g13230, CA12g14700, CA12g18270, CA00g16480, CA00g16490, CA01g32350, CA04g17760, CA06g02560, CA01g08030, CA04g14320, CA01g14330, CA01g14340, CA01g14720, CA01g14730, CA01g14770, CA01g14780, CA01g15040, CA01g15050, CA01g15150, CA01g15170, CA01g16140, CA01g16940, CA00g58140, CA00g58150, CA01g20380, CA00g58160, CA01g20510, CA01g20520, CA01g20660, CA04g23570, CA01g21780, CA01g22980, CA01g23070, CA01g23080, CA01g25960, CA00g68160, CA00g68220, CA00g68350, CA00g68360, CA00g69770, CA00g70850, CA01g31620, CA02g01170, CA02g01280, CA00g77150, CA00g77160, CA00g81570, CA00g81580, CA00g81600, CA00g81690, CA00g81710, CA00g86830, CA00g86840, CA00g86850, CA09g16960, CA09g16970, CA09g16980, CA00g90220, CA00g94490, CA03g02210, CA03g12940, CA03g13140, CA03g14910, CA03g14920, CA03g15030, CA03g15120, CA04g06630, CA04g10570, CA05g08010, CA05g11420, CA05g11890, CA05g12570, CA06g09440, CA06g12950, CA06g12960, CA06g12970, CA06g14140, CA07g02970, CA07g05200, CA07g05380, CA07g05560, CA07g05570, CA07g06960, CA08g02580, CA09g03680, CA09g05770, CA09g09970, CA10g02880, CA10g07620, CA11g07280, CA03g27970, CA04g14450, CA01g25930, CA00g68140, CA01g30680, CA00g79910, CA00g98160, CA05g07900, CA09g08850, CA09g14620, CA10g02000, CA10g05130, CA10g06170, CA10g06180, CA10g07640, CA11g07090, CA11g07140, CA11g07810, CA11g09240, CA11g10200, CA11g10660, CA11g11050, CA11g11060, CA11g11070, CA12g01040, CA12g11300, CA12g13300, CA12g14160, CA00g00580, CA00g00590, CA00g16450, CA00g16460, CA01g34780, CA06g26270, CA06g22830, CA01g03510, CA04g14340, CA04g14350, CA04g14360, CA01g14680, CA01g14690, CA01g14700, CA01g14710, CA01g14990, CA01g15000, CA01g15010, CA01g15020, CA00g57370, CA01g20530, CA01g23100, CA00g68320, CA00g68330, CA01g29040, CA02g00810, CA00g79850, CA00g79860, CA00g81530, CA00g81540, CA00g81550, CA00g81560, CA02g07630, CA02g07640, CA00g86080, CA00g94970, CA03g01920, CA03g01930, CA03g01940, CA03g02160, CA03g02170, CA03g09610, CA03g14930, CA03g14940, CA03g14950, CA03g14960, CA03g15050, CA04g06230, CA04g06540, CA04g06550, CA05g06050, CA06g05250, CA06g05260, CA07g00410, CA07g05500, CA07g05580, CA07g06900, CA07g06910, CA07g12310, CA08g04280, CA09g06680, CA09g07530, CA09g07540, CA09g07550, CA09g08870, CA09g14360, CA02g21470, CA02g04750, CA10g07280, CA10g16360, CA01g19770, CA11g00180, CA00g70480, CA02g05860, CA07g20690, CA09g01230, CA10g10920, CA10g10930, CA10g07790, CA12g11990, CA00g52220, CA01g31690, CA04g13490, CA08g11580, CA10g10250, CA01g18160, CA05g11560, CA07g10290, CA00g49400, CA03g29890, CA01g08070, CA11g11010, CA12g11600, CA12g13270, CA12g13280, CA04g14430, CA01g14610, CA01g20600, CA01g20610, CA01g25910, CA00g68130, CA00g68260, CA02g01340, CA00g79890, CA02g05510, CA00g86740, CA02g23440, CA03g15000, CA03g15010, CA04g06300, CA04g06560, CA04g06570, CA04g12510, CA05g16720, CA06g06980, CA07g05490, CA07g09930, CA09g05830, CA09g08820, CA09g10700, CA07g21150, CA07g21160, CA09g02110, CA10g00750, CA11g07480, CA11g09720, CA12g18170, CA06g20200, CA02g02740, CA00g90540, CA03g24310, CA05g05760, CA08g11170, CA08g18850, CA05g03280, CA06g04400, CA00g47550, CA02g00650, CA00g79960, CA03g22590, CA05g08750, CA08g10430, CA08g10720, CA09g06630, CA09g08560, CA09g08570, CA09g09220

Pathway name: oxygenic photosynthesis

Identifier: PHOTOALL-PWY
Synonyms: C3 photosynthesis
Pathway class: Photosynthesis
Sub-pathways: Calvin-Benson-Bassham cycle; photosynthesis light reactions
Linked pathways: CO2 -> CO2 input
Expected taxonomic range: Glaucocystophyceae; Haptophyceae; Rhizaria; stramenopiles; Cryptophyta; Euglenozoa; Rhodophyta; Cyanobacteriota; Viridiplantae

Summary (from the reference record of this pathway):
Photosynthesis is a process in which energy from sunlight is harvested and used to fix CO2 into carbohydrates. Photosynthesis occurrs in bacteria, algae, phytoplankton and higher plants. During photosynthesis the solar energy is trapped by light-harvesting complexes, and used to split a donor molecule, generating high potential electrons that are channeled to NADP+, forming NADPH, which can be used to reduce CO2.

In oxygenic photosynthesis the donor molecule is water, resulting in the release of molecular dioxygen. Some bacteria perform anoxygenic photosynthesis, in which different donor molecules are used for production of high potential electrons. An example are phototrophic sufur bacteria, which use sulfide, releasing molecular sulfur as a by-product.

Photosynthesis is divided into two general subprocesses: the "light reactions" and the "dark reactions". The light reactions comprise the trapping of sunlight, the production of NADPH and ATP, and the release of molecular dioxygen (see photosynthesis light reactions).

The dark reactions, better known as the Calvin-Benson-Bassham cycle, comprise of the use of NADPH and ATP to fix CO2 and produce carbohydrates.
